Pyruvate fermentation to lactate in Rothia nasimurium

Class: Fermentation. Proteins placed by automatic annotation (unreviewed entries).

Sub-pathway: (S)-lactate from pyruvate
Step 1 of 1: L-lactate dehydrogenase (EC 1.1.1.27). Genes: ldh (A7979_00100, A0A1Y1RQ96)
  (S)-lactate + NAD(+) = pyruvate + NADH + H(+) [RHEA:23444]
